UDP-alpha-D-glucuronate biosynthesis in Nitrospira moscoviensis

Class: Nucleotide-sugar biosynthesis. Proteins placed by automatic annotation (unreviewed entries).

Sub-pathway: UDP-alpha-D-glucuronate from UDP-alpha-D-glucose
Step 1 of 1: UDP-glucose 6-dehydrogenase (EC 1.1.1.22). Genes: algD (NITMOv2_2630, A0A0K2GDL6), udg (NITMOv2_4494, A0A0K2GIT0)
  UDP-alpha-D-glucose + 2 NAD(+) + H2O = UDP-alpha-D-glucuronate + 2 NADH + 3 H(+) [RHEA:23596]
